Pathway: Ascorbate and aldarate metabolism - Flavobacterium album
KEGG pathway falb00053
Organism: Flavobacterium album (Prokaryotes > Bacteria > Bacteroidota > Flavobacterium)
Derived from the reference map by orthology, which does not show that the pathway is active here.
Class: Metabolism > Carbohydrate metabolism

[UDP-GlcA/GalA biosynthesis, UDP-Glc => UDP-GlcA => UDP-GalA (module M00999, complete in this genome)]
1. UDP-glucose => UDP-glucuronate. UDP-glucose + H2O + 2 NAD+ <=> UDP-glucuronate + 2 NADH + 2 H+ (R00286, EC 1.1.1.22). Catalysed by UDPglucose 6-dehydrogenase: HYN59_08260.
2. UDP-glucuronate <=> UDP-D-galacturonate (R01385, EC 5.1.3.6). Catalysed by UDP-glucuronate 4-epimerase: HYN59_08270.

[Further reactions]
* L-Gulonate <=> L-Gulono-1,4-lactone. L-Gulono-1,4-lactone + H2O <=> L-Gulonate (R02933, EC 3.1.1.17). Catalysed by gluconolactonase: HYN59_00325.

[Modules complete in this genome]
* UDP-GlcA/GalA biosynthesis, UDP-Glc => UDP-GlcA => UDP-GalA (M00999)
